Coenzyme A biosynthesis in Paenibacillus uliginis N3/975

Class: Cofactor biosynthesis. Proteins placed by automatic annotation (unreviewed entries).

Sub-pathway: CoA from (R)-pantothenate
Step 1 of 5: pantothenate kinase (EC 2.7.1.33). Genes: coaA (SAMN05661091_2605, A0A1X7HD94), coaX (SAMN05661091_5953, A0A1X7HV34)
  (R)-pantothenate + ATP = (R)-4'-phosphopantothenate + ADP + H(+) [RHEA:16373]
Step 3 of 5: phosphopantothenoylcysteine decarboxylase (EC 4.1.1.36); phosphopantothenate--cysteine ligase (CTP) (EC 6.3.2.5). Genes: coaBC (SAMN05661091_4023, A0A1X7HLD6)
  N-[(R)-4-phosphopantothenoyl]-L-cysteine + H(+) = (R)-4'-phosphopantetheine + CO2 [RHEA:16793]
  (R)-4'-phosphopantothenate + L-cysteine + CTP = N-[(R)-4-phosphopantothenoyl]-L-cysteine + CMP + diphosphate + H(+) [RHEA:19397]
Step 4 of 5: pantetheine-phosphate adenylyltransferase (EC 2.7.7.3). Genes: coaD (SAMN05661091_1959, A0A1X7H9D5)
  (R)-4'-phosphopantetheine + ATP + H(+) = 3'-dephospho-CoA + diphosphate [RHEA:19801]
Step 5 of 5: dephospho-CoA kinase (EC 2.7.1.24). Genes: coaE (SAMN05661091_1356, A0A1X7GYP2)
  3'-dephospho-CoA + ATP = ADP + CoA + H(+) [RHEA:18245]
